Multi-process regulation > phosphatidylinositol and inositol phosphate system > degradation > phosphoinositide 3-phosphatase (PTEN)
Chlamydomonas reinhardtii, MapMan bin assignment (PLAZA 5.0)

Identifier: 27.5.2.5
Parent bin: Multi-process regulation > phosphatidylinositol and inositol phosphate system > degradation

Genes assigned to this bin (1):
- CHLRE_06g308400v5 (uncharacterized protein)
